A KEGG organism pathway
Organism: Leptinotarsa decemlineata (Colorado potato beetle) (Eukaryotes > Animals > Insects > Coleoptera)
Derived from the reference map by orthology, which does not show that the pathway is active here.

[Reactions]
  OPC8-CoA => trans-2-Enoyl-OPC8-CoA. OPC8-CoA + FAD <=> trans-2-Enoyl-OPC8-CoA + FADH2 (R07888, EC 1.3.3.6). Catalysed by acyl-CoA oxidase: 111503381, 111504524, 111514723.
  OPC6-CoA => trans-2-Enoyl-OPC6-CoA. OPC6-CoA + FAD <=> trans-2-Enoyl-OPC6-CoA + FADH2 (R07892, EC 1.3.3.6). Catalysed by acyl-CoA oxidase: 111503381, 111504524, 111514723.
  OPC4-CoA => trans-2-Enoyl-OPC4-CoA. OPC4-CoA + FAD <=> trans-2-Enoyl-OPC4-CoA + FADH2 (R07896, EC 1.3.3.6). Catalysed by acyl-CoA oxidase: 111503381, 111504524, 111514723.
  Phosphatidylcholine => (9Z,12Z,15Z)-Octadecatrienoic acid. Phosphatidylcholine + H2O <=> 1-Acyl-sn-glycero-3-phosphocholine + (9Z,12Z,15Z)-Octadecatrienoic acid (R07859, EC 3.1.1.4). Catalysed by secretory phospholipase A2: 111505208; calcium-independent phospholipase A2: iPLA2-VIA (111507625).

Name of this pathway: alpha-Linolenic acid metabolism - Leptinotarsa decemlineata (Colorado potato beetle)
KEGG pathway ldc00592
Class: Metabolism > Lipid metabolism
